Pathway: Virion - Lassa virus and SFTS virus - Schistocerca gregaria (desert locust)
KEGG pathway sgre03273
Organism: Schistocerca gregaria (desert locust) (Eukaryotes > Animals > Insects > other Insecta)
Derived from the reference map by orthology, which does not show that the pathway is active here.
Class: Genetic Information Processing > Information processing in viruses

Genes:
* zip (126334615): myosin heavy chain 9/10/11/14 [K10352]
